One subsystem of EMBL GEMs Couchioplanes caeruleus subsp caeruleus DSM 43634, a genome-scale metabolic model of Couchioplanes caeruleus subsp caeruleus DSM 43634: 3 reactions and 2 genes.
The model file names no subsystems; reactions are grouped by the subsystem or pathway that their identifiers have in BiGG, VMH, KEGG or MetaCyc, so a group may be only a fragment of its pathway.

1. Galactose 1 phosphate uridylyltransferase, EC 2.7.7.64
   Alpha-D-Galactose 1-phosphate + H+ + UTP <=> Diphosphate + UDPgalactose  (cytosol)
   Genes: WP_071807234.1

2. Beta-glucuronidase (tryptophanyl)
   H2O + Tryptophanyl-beta-D-glucuronide => D-Glucuronate + H+ + L-Tryptophan  (cytosol)
   Genes: WP_071807512.1

3. Glucuronosyltransferase (tryptophanyl)
   L-Tryptophan + UDP-D-glucuronate <=> UDP + Tryptophanyl-beta-D-glucuronide  (cytosol)

Subsystem: Galactose metabolism